A KEGG organism pathway
Organism: Streptomyces hundungensis (Prokaryotes > Bacteria > Actinomycetota > Streptomyces)
Projected from a reference pathway through KEGG orthologs, so not all of it need apply to this organism.

[Reaction sequence 1]
(1) Acetyl-CoA + Oxaloacetate <=> Citrate. Citrate + CoA <=> Acetyl-CoA + H2O + Oxaloacetate (R00351, EC 2.3.3.1). Catalysed by citrate synthase: citA_1 (DWB77_02003), citA_2 (DWB77_02004), citA_3 (DWB77_04351), gltA2 (DWB77_04949).
(2) Citrate <=> Isocitrate. Citrate <=> cis-Aconitate + H2O (R01325, EC 4.2.1.3). Catalysed by aconitate hydratase A / 2-methylisocitrate dehydratase: acnA (DWB77_01863). Then: Isocitrate <=> cis-Aconitate + H2O (R01900, EC 4.2.1.3). Catalysed by aconitate hydratase A / 2-methylisocitrate dehydratase: acnA. Alternatively: Citrate <=> Isocitrate (R01324, EC 4.2.1.3). Catalysed by aconitate hydratase A / 2-methylisocitrate dehydratase: acnA.
(3) Isocitrate => 2-Oxoglutarate. Isocitrate + NADP+ <=> Oxalosuccinate + NADPH + H+ (R01899, EC 1.1.1.42). Catalysed by isocitrate dehydrogenase: icd (DWB77_06616). Then: Oxalosuccinate <=> 2-Oxoglutarate + CO2 (R00268, EC 1.1.1.42). Catalysed by isocitrate dehydrogenase: icd. Alternatively: Isocitrate + NADP+ <=> 2-Oxoglutarate + CO2 + NADPH + H+ (R00267, EC 1.1.1.42). Catalysed by isocitrate dehydrogenase: icd.
(4) 2-Oxoglutarate + Enzyme N6-(lipoyl)lysine => [Dihydrolipoyllysine-residue succinyltransferase] S-succinyldihydrolipoyllysine. 2-Oxoglutarate + Thiamin diphosphate <=> 3-Carboxy-1-hydroxypropyl-ThPP + CO2 (R00621, EC 1.2.4.2). Catalysed by multifunctional 2-oxoglutarate metabolism enzyme: kgd (DWB77_02610). Then: 3-Carboxy-1-hydroxypropyl-ThPP + Enzyme N6-(lipoyl)lysine <=> [Dihydrolipoyllysine-residue succinyltransferase] S-succinyldihydrolipoyllysine + Thiamin diphosphate (R03316, EC 1.2.4.2). Catalysed by multifunctional 2-oxoglutarate metabolism enzyme: kgd. Alternatively: 2-Oxoglutarate + Enzyme N6-(lipoyl)lysine <=> [Dihydrolipoyllysine-residue succinyltransferase] S-succinyldihydrolipoyllysine + CO2 (R01700, EC 1.2.4.2). Catalysed by multifunctional 2-oxoglutarate metabolism enzyme: kgd.
(5) [Dihydrolipoyllysine-residue succinyltransferase] S-succinyldihydrolipoyllysine <=> Succinyl-CoA + Enzyme N6-(dihydrolipoyl)lysine. Succinyl-CoA + Enzyme N6-(dihydrolipoyl)lysine <=> CoA + [Dihydrolipoyllysine-residue succinyltransferase] S-succinyldihydrolipoyllysine (R02570, EC 2.3.1.61). Catalysed by multifunctional 2-oxoglutarate metabolism enzyme: kgd.
(6) Enzyme N6-(dihydrolipoyl)lysine <=> Enzyme N6-(lipoyl)lysine. Enzyme N6-(dihydrolipoyl)lysine + NAD+ <=> Enzyme N6-(lipoyl)lysine + NADH + H+ (R07618, EC 1.8.1.4). Catalysed by dihydrolipoyl dehydrogenase: lpd_2 (DWB77_01811), pdhD (DWB77_05546).
* Alternative to steps 4-5: 2-Oxoglutarate <=> Succinyl-CoA. 2 Reduced ferredoxin + Succinyl-CoA + CO2 + 2 H+ <=> 2 Oxidized ferredoxin + 2-Oxoglutarate + CoA (R01197, EC 1.2.7.11, 1.2.7.3). Catalysed by 2-oxoglutarate/2-oxoacid ferredoxin oxidoreductase subunit alpha: korA (DWB77_03275); 2-oxoglutarate/2-oxoacid ferredoxin oxidoreductase subunit beta: korB (DWB77_03276).
(7) Succinyl-CoA <=> Succinate. ATP + Succinate + CoA <=> ADP + Orthophosphate + Succinyl-CoA (R00405, EC 6.2.1.5). Catalysed by succinyl-CoA synthetase alpha subunit: sucD (DWB77_03106); succinyl-CoA synthetase beta subunit: sucC (DWB77_03107).
(8) Succinate <=> Fumarate. Quinone + Succinate <=> Hydroquinone + Fumarate (R02164, EC 1.3.5.1). Catalysed by succinate dehydrogenase flavoprotein subunit: frdA (DWB77_01295), sdhA_1 (DWB77_02813), sdhA_2 (DWB77_03056); succinate dehydrogenase iron-sulfur subunit: frdB_1 (DWB77_01294), frdB_2 (DWB77_02814), sdhB (DWB77_03057); succinate dehydrogenase cytochrome b subunit: DWB77_01296, sdhC (DWB77_03054); succinate dehydrogenase membrane anchor subunit: DWB77_03055.
(9) Fumarate <=> (S)-Malate. (S)-Malate <=> Fumarate + H2O (R01082, EC 4.2.1.2). Catalysed by fumarate hydratase, class I: fumA (DWB77_02904); fumarate hydratase, class II: fumC (DWB77_02907).
(10) (S)-Malate <=> Oxaloacetate. (S)-Malate + NAD+ <=> Oxaloacetate + NADH + H+ (R00342, EC 1.1.1.37). Catalysed by malate dehydrogenase: mdh (DWB77_03097).

[Reaction sequence 2]
(1) Pyruvate + Thiamin diphosphate => 2-(alpha-Hydroxyethyl)thiamine diphosphate. Pyruvate + Thiamin diphosphate <=> 2-(alpha-Hydroxyethyl)thiamine diphosphate + CO2 (R00014, EC 1.2.4.1). Catalysed by pyruvate dehydrogenase E1 component: aceE_1 (DWB77_05327), aceE_2 (DWB77_05543).
(2) 2-(alpha-Hydroxyethyl)thiamine diphosphate + Enzyme N6-(lipoyl)lysine <=> [Dihydrolipoyllysine-residue acetyltransferase] S-acetyldihydrolipoyllysine + Thiamin diphosphate (R03270, EC 1.2.4.1). Catalysed by pyruvate dehydrogenase E1 component: aceE_1, aceE_2.
(3) [Dihydrolipoyllysine-residue acetyltransferase] S-acetyldihydrolipoyllysine <=> Acetyl-CoA + Enzyme N6-(dihydrolipoyl)lysine. Acetyl-CoA + Enzyme N6-(dihydrolipoyl)lysine <=> CoA + [Dihydrolipoyllysine-residue acetyltransferase] S-acetyldihydrolipoyllysine (R02569, EC 2.3.1.12). Catalysed by pyruvate dehydrogenase E2 component (dihydrolipoyllysine-residue acetyltransferase): dlaT (DWB77_05545).
* Alternative to steps 1-3: Pyruvate => Acetyl-CoA. Pyruvate + CoA + NAD+ <=> Acetyl-CoA + CO2 + NADH + H+ (R00209, EC 1.2.1.104). Catalysed by pyruvate dehydrogenase E1 component: aceE_1, aceE_2; dihydrolipoyl dehydrogenase: lpd_2, pdhD; pyruvate dehydrogenase E2 component (dihydrolipoyllysine-residue acetyltransferase): dlaT. Alternatively: 2 Reduced ferredoxin + Acetyl-CoA + CO2 + 2 H+ <=> 2 Oxidized ferredoxin + Pyruvate + CoA (R01196, EC 1.2.7.11). Catalysed by 2-oxoglutarate/2-oxoacid ferredoxin oxidoreductase subunit alpha: korA; 2-oxoglutarate/2-oxoacid ferredoxin oxidoreductase subunit beta: korB.
(4) Enzyme N6-(dihydrolipoyl)lysine <=> Enzyme N6-(lipoyl)lysine. Reaction R07618 (lpd_2, pdhD), as in step 6 of reaction sequence 1.

[Further reactions]
* Oxaloacetate => Phosphoenolpyruvate. GTP + Oxaloacetate <=> GDP + Phosphoenolpyruvate + CO2 (R00431, EC 4.1.1.32). Catalysed by phosphoenolpyruvate carboxykinase (GTP): pckG (DWB77_02957).
* Oxaloacetate => Phosphoenolpyruvate. ITP + Oxaloacetate <=> IDP + Phosphoenolpyruvate + CO2 (R00726, EC 4.1.1.32). Catalysed by phosphoenolpyruvate carboxykinase (GTP): pckG.

This pathway is Citrate cycle (TCA cycle) - Streptomyces hundungensis.
KEGG pathway shun00020
Class: Metabolism > Carbohydrate metabolism

[Modules complete in this genome]
* Citrate cycle, first carbon oxidation, oxaloacetate => 2-oxoglutarate (M00010)
* Citrate cycle, second carbon oxidation, 2-oxoglutarate => oxaloacetate (M00011)
* Gluconeogenesis, oxaloacetate => fructose-6P (M00003)
* Citrate cycle (TCA cycle, Krebs cycle) (M00009)
* Pyruvate oxidation, pyruvate => acetyl-CoA (M00307)
